Protein lipoylation via endogenous pathway in Thiorhodovibrio frisius

Class: Protein modification. Proteins placed by automatic annotation (unreviewed entries).

Sub-pathway: protein N(6)-(lipoyl)lysine from octanoyl-[acyl-carrier-protein]
Step 1 of 2: lipoyl(octanoyl) transferase (EC 2.3.1.181). Genes: lipB (Thi970DRAFT_03328, H8Z6U9)
  octanoyl-[ACP] + L-lysyl-[protein] = N(6)-octanoyl-L-lysyl-[protein] + holo-[ACP] + H(+) [RHEA:17665]
Step 2 of 2: lipoyl synthase (EC 2.8.1.8). Genes: lipA (Thi970DRAFT_01763, H8Z225)
  [[Fe-S] cluster scaffold protein carrying a second [4Fe-4S](2+) cluster] + N(6)-octanoyl-L-lysyl-[protein] + 2 oxidized [2Fe-2S]-[ferredoxin] + 2 S-adenosyl-L-methionine + 4 H(+) = [[Fe-S] cluster scaffold protein] + N(6)-[(R)-dihydrolipoyl]-L-lysyl-[protein] + 4 Fe(3+) + 2 hydrogen sulfide + 2 5'-deoxyadenosine + 2 L-methionine + 2 reduced [2Fe-2S]-[ferredoxin] [RHEA:16585]
